# Nitrogen metabolism - Curtobacterium flaccumfaciens pv. flaccumfaciens P990
KEGG pathway cqf00910
Organism: Curtobacterium flaccumfaciens pv. flaccumfaciens P990 (Prokaryotes > Bacteria > Actinomycetota > Curtobacterium)
Projected from a reference pathway through KEGG orthologs, so not all of it need apply to this organism.
Class: Metabolism > Energy metabolism

The biological process of the nitrogen cycle is a complex interplay among different microorganisms catalyzing different reactions, where nitrogen is found in various oxidation states ranging from +5 in nitrate to -3 in ammonia. The core nitrogen cycle involves four reduction pathways and two oxidation pathways. Nitrogen fixation is the process of reducing atmospheric molecular nitrogen to ammonia, a biologically useful reduced form incorporated into amino acids and other vital compounds. The ability of fixing atmospheric nitrogen by the nitrogenase enzyme complex is present in restricted prokaryotes (diazotrophs). The other reduction pathways are assimilatory nitrate reduction and dissimilatory nitrate reduction both for conversion to ammonia, and denitrification. Denitrification is a respiration in which nitrate or nitrite is reduced as a terminal electron acceptor under low oxygen or anoxic conditions, producing gaseous nitrogen compounds (N2, NO and N2O) to the atmosphere. The two oxidation pathways are nitrification and anaerobic ammonium oxidation (anammox). Nitrification is the oxidation of ammonia (NH3) with oxygen into nitrite followed by the oxidation of nitrite into nitrate. The first step is performed by ammonia-oxidizing microorganisms (e.g., Nitrosomonas and Nitrosococcus) and the second step by nitrite-oxidizing microorganisms (e.g., Nitrobacter). Anammox is a biochemical process of oxidizing ammonium (NH4+) into dinitrogen gas (N2) using nitrite as an electron acceptor. It occurs in the anammoxosome, a membrane bound compartment inside the cytoplasm, of anammox bacteria (e.g., Planctomycetes).

## Reactions
* Ammonia => L-Glutamine. ATP + L-Glutamate + Ammonia <=> ADP + Orthophosphate + L-Glutamine (R00253, EC 6.3.1.2). Catalysed by glutamine synthetase: glnA (GBG65_16530), glnA (GBG65_16560).
* L-Glutamate <=> Ammonia. L-Glutamate + NADP+ + H2O <=> 2-Oxoglutarate + Ammonia + NADPH + H+ (R00248, EC 1.4.1.13). Catalysed by glutamate synthase (NADPH) large chain: GBG65_03280, gltB (GBG65_14960); glutamate synthase (NADPH) small chain: GBG65_14965.
* L-Glutamine => L-Glutamate. 2 L-Glutamate + NADP+ <=> L-Glutamine + 2-Oxoglutarate + NADPH + H+ (R00114, EC 1.4.1.13). Catalysed by glutamate synthase (NADPH) large chain: GBG65_03280, gltB; glutamate synthase (NADPH) small chain: GBG65_14965.
* CO2 => HCO3-. HCO3- + H+ <=> CO2 + H2O (R10092, EC 4.2.1.1). Catalysed by carbonic anhydrase: GBG65_11145.
